Organism: Zostera marina
Source: MapMan bin assignment (PLAZA 5.0)

Genes assigned to this bin (1):
- Zosma05g17280

MapMan bin: RNA processing > RNA modification > mRNA methylation > adenosine N6-methylation > adenosine N6-methyltransferase complex > component MTB
Identifier: 16.5.8.1.1.2
Parent bin: RNA processing > RNA modification > mRNA methylation > adenosine N6-methylation > adenosine N6-methyltransferase complex
